5-phospho-alpha-D-ribose 1-diphosphate biosynthesis in Actinacidiphila glaucinigra

Class: Metabolic intermediate biosynthesis. Proteins placed by automatic annotation (unreviewed entries).

Sub-pathway: 5-phospho-alpha-D-ribose 1-diphosphate from D-ribose 5-phosphate (route I)
Step 1 of 1: ribose-phosphate diphosphokinase (EC 2.7.6.1). Genes: prs (SAMN05216252_102126, A0A239ASI4)
  D-ribose 5-phosphate + ATP = 5-phospho-alpha-D-ribose 1-diphosphate + AMP + H(+) [RHEA:15609]
